Pyrimidine salvage in Paraoerskovia sediminicola NBRC 108565

Genome GCF_030296575.1 (Actinomycetota); 7 of 11 orthologous groups present.

- SsnA, Cytosine deaminase (COG0402; EC 3.5.4.1): QUE47_RS03900 (WP_286218648.1, 464 aa), QUE47_RS03930 (WP_286218654.1, 469 aa)
- Upp, Uracil phosphoribosyltransferase (COG0035; EC 2.4.2.9): QUE47_RS08645 (WP_286216953.1, 211 aa)
- PyrR, Uracil phosphoribosyltransferase (COG2065; EC 2.4.2.9): QUE47_RS14395 (WP_286217844.1, 246 aa)
- Udk, Uridine kinase (COG0572; EC 2.7.1.48): QUE47_RS03445 (WP_286218576.1, 220 aa), QUE47_RS14915 (WP_286217925.1, 172 aa)
- NrdB, Ribonucleotide reductase beta subunit (COG0208; EC 1.17.4.1): QUE47_RS11075 (WP_286217339.1, 326 aa)
- NrdA, Ribonucleotide reductase alpha subunit (COG0209; EC 1.17.4.1): QUE47_RS11070 (WP_286219482.1, 701 aa)
- Tdk, Thymidine kinase (COG1435; EC 2.7.1.21): QUE47_RS12940 (WP_286217631.1, 214 aa)
Not found in this genome: Cdd (COG0295), DeoA (COG0213), Udp (COG2820), URH1 (COG1957)
